AGORA2 Streptococcus mutans ERR2221288: genome-scale metabolic model of Streptococcus mutans ERR2221288 (version 2.01)
AGORA2 reconstructs the metabolism of human-associated microbes: drafts from KBase/ModelSEED refined with the DEMETER pipeline (Heinken et al. 2023, PMID 36658342).

The model has 1083 reactions, 963 metabolites and 554 genes. Metabolites by compartment: cytosol 822, extracellular space 141.

Subsystems (reactions, genes):
- Exchange/demand reaction: 155, 111
- Transport, extracellular: 140, 87
- Glycerophospholipid metabolism: 116, 17
- Fatty acid synthesis: 103, 4
- Cell wall biosynthesis: 47, 21
- Nucleotide interconversion: 44, 23
- Glycolysis/gluconeogenesis: 29, 28
- Pyrimidine synthesis: 23, 16
- Valine, leucine, and isoleucine metabolism: 22, 13
- Methionine and cysteine metabolism: 20, 14
- Folate metabolism: 20, 12
- Ubiquinone and other terpenoid-quinone biosynthesis: 18, 0
- Peptide metabolism: 18, 2
- Starch and sucrose metabolism: 18, 8
- Arginine and proline metabolism: 17, 13
- Pyruvate metabolism: 13, 16
- Pentose phosphate pathway: 13, 10
- Purine synthesis: 11, 10
- Glycine, serine, alanine, and threonine metabolism: 11, 10
- Histidine metabolism: 11, 12
- Pyrimidine catabolism: 11, 6
- NAD metabolism: 11, 9
- Vitamin B12 metabolism: 10, 0
- Aminosugar metabolism: 10, 9
- Citric acid cycle: 10, 7
- Phenylalanine metabolism: 10, 11
- Purine catabolism: 9, 7
- Galactose metabolism: 9, 10
- Terpenoid backbone biosynthesis: 9, 1
- Plant polysaccharide degradation: 9, 2
- CoA synthesis: 8, 7
- Tryptophan metabolism: 8, 7
- Fructose and mannose metabolism: 8, 6
- Vitamin B6 metabolism: 7, 4
- Lysine metabolism: 7, 3
- Alanine and aspartate metabolism: 7, 7
- Heme synthesis: 7, 2
- Urea cycle: 6, 3
- Butanoate metabolism: 5, 8
- Squalene and cholesterol synthesis: 5, 5
- Vitamin B2 metabolism: 5, 6
- Propanoate metabolism: 4, 6
- Nucleotide salvage pathway: 4, 4
- Glutathione metabolism: 4, 4
- Glutamate metabolism: 4, 6
- Unassigned: 4, 5
- Fatty acid oxidation: 3, 6
- Reactions with no subsystem: 3, 7
- Tetrahydrobiopterin metabolism: 3, 3
- Cholesterol metabolism: 3, 2
- Lipopolysaccharide biosynthesis: 3, 3
- Inositol phosphate metabolism: 3, 1
- Tyrosine metabolism: 3, 6
- Benzoate degradation: 2, 2
- Pentose and glucuronate interconversions: 2, 2
- Biotin metabolism: 2, 4
- Nucleotide sugar metabolism: 2, 2
- tRNA Charging: 2, 1
- Sulfur metabolism: 2, 2
- ROS detoxification: 2, 2
- Thiamine metabolism: 2, 2
- Ascorbate and aldarate metabolism: 1, 1
- Aminobenzoate degradation: 1, 1
- Miscellaneous: 1, 2
- Glyoxylate and dicarboxylate metabolism: 1, 1
- Oxidative phosphorylation: 1, 1
- Lipoate metabolism: 1, 1